EMBL GEMs Vibrio nigripulchritudo SFn1: Alanine and Aspartate Metabolism
Organism: Vibrio nigripulchritudo SFn1
10 reactions and 16 genes.
The model file names no subsystems; reactions are grouped by the subsystem or pathway that their identifiers have in BiGG, VMH, KEGG or MetaCyc, so a group may be only a fragment of its pathway.

1. Alanine racemase (ALAR), EC 5.1.1.1
   L-Alanine <=> D-Alanine  (cytosol)
   Genes: WP_022551027.1 or WP_022609657.1

2. D-Amino acid dehydrogenase (DAAD), EC 1.4.99.1
   D-Alanine + FAD + H2O => FADH2 + Ammonium + Pyruvate  (cytosol)
   Genes: WP_022551452.1

3. L-alanine transaminase (ALATA_L), EC 2.6.1.2
   2-Oxoglutarate + L-Alanine <=> L-Glutamate + Pyruvate  (cytosol)
   Genes: WP_004406192.1 or WP_022550442.1 or WP_022561704.1

4. Aspartate transaminase (ASPTA), EC 2.6.1.1
   2-Oxoglutarate + L-Aspartate <=> L-Glutamate + Oxaloacetate  (cytosol)
   Genes: WP_022550350.1 or WP_022550937.1 or WP_022560766.1 or WP_022561274.1

5. E L-alanine-alpha-keto acid aminotransferase (ASPTA6), EC 2.6.1.12
   L-Alanine + Oxaloacetate <=> L-Aspartate + Pyruvate  (cytosol)
   Genes: WP_022551632.1

6. Asparagine synthase (glutamine-hydrolysing) (ASNS1), EC 6.3.5.4
   L-Aspartate + ATP + L-Glutamine + H2O => AMP + L-Asparagine + L-Glutamate + H+ + Diphosphate  (cytosol)
   Genes: WP_022551346.1

7. L-asparaginase (ASNN), EC 3.5.1.38
   L-Asparagine + H2O => L-Aspartate + Ammonium  (cytosol)
   Genes: ansA [WP_004402190_1] or WP_022551716.1

8. L-aspartase (ASPT), EC 4.3.1.1
   L-Aspartate => Fumarate + Ammonium  (cytosol)
   Genes: WP_022551778.1

9. Aspartate semialdehyde dehydrogenase  irreversible (ASADi), EC 1.2.1.11
   4-Phospho-L-aspartate + H+ + NADPH => L-Aspartate 4-semialdehyde + NADP+ + Phosphate  (cytosol)
   Genes: asd [WP_022550074_1]

10. L-asparaginase (ASNNpp), EC 3.5.1.38
   L-Asparagine + H2O => L-Aspartate + Ammonium  (periplasm)
   Genes: ansA [WP_004402190_1]

Genes: WP_022551027.1, WP_022609657.1, WP_004406192.1, WP_022550442.1, WP_022561704.1, asd, ansA, WP_022551716.1, WP_022551346.1, WP_022551778.1, WP_022550350.1, WP_022550937.1, WP_022560766.1, WP_022561274.1, WP_022551632.1, WP_022551452.1